Arginine biosynthesis - Capillimicrobium parvum
KEGG pathway sbae00220
Organism: Capillimicrobium parvum (Prokaryotes > Bacteria > Actinomycetota > Capillimicrobium)
Projected from a reference pathway through KEGG orthologs, so not all of it need apply to this organism.
Class: Metabolism > Amino acid metabolism

[Ornithine biosynthesis, glutamate => ornithine (module M00028, complete in this genome)]
Step 1: L-Glutamate => N-Acetyl-L-glutamate. Acetyl-CoA + L-Glutamate <=> CoA + N-Acetyl-L-glutamate (R00259, EC 2.3.1.1). Catalysed by glutamate N-acetyltransferase / amino-acid N-acetyltransferase: argJ (DSM104329_02616).
Step 2: N-Acetyl-L-glutamate => N-Acetyl-L-glutamate 5-phosphate. ATP + N-Acetyl-L-glutamate <=> ADP + N-Acetyl-L-glutamate 5-phosphate (R02649, EC 2.7.2.8). Catalysed by acetylglutamate kinase: argB (DSM104329_02617).
Step 3: N-Acetyl-L-glutamate 5-phosphate => N-Acetyl-L-glutamate 5-semialdehyde. N-Acetyl-L-glutamate 5-semialdehyde + Orthophosphate + NADP+ <=> N-Acetyl-L-glutamate 5-phosphate + NADPH + H+ (R03443, EC 1.2.1.38). Catalysed by N-acetyl-gamma-glutamyl-phosphate reductase: argC (DSM104329_02615).
Step 4: N-Acetyl-L-glutamate 5-semialdehyde => N-Acetylornithine. N-Acetylornithine + 2-Oxoglutarate <=> N-Acetyl-L-glutamate 5-semialdehyde + L-Glutamate (R02283, EC 2.6.1.11). Catalysed by acetylornithine/N-succinyldiaminopimelate aminotransferase: argD_2 (DSM104329_02618).
Step 5: N-Acetylornithine <=> L-Ornithine. N-Acetylornithine + L-Glutamate <=> L-Ornithine + N-Acetyl-L-glutamate (R02282, EC 2.3.1.35). Catalysed by glutamate N-acetyltransferase / amino-acid N-acetyltransferase: argJ.

[Arginine biosynthesis, ornithine => arginine (module M00844, complete in this genome)]
Step 1: Carbamoyl phosphate + L-Ornithine => L-Citrulline. Carbamoyl phosphate + L-Ornithine <=> Orthophosphate + L-Citrulline (R01398, EC 2.1.3.3). Catalysed by ornithine carbamoyltransferase: argF (DSM104329_00313).
Step 2: L-Citrulline + L-Aspartate => N-(L-Arginino)succinate. ATP + L-Citrulline + L-Aspartate <=> AMP + Diphosphate + N-(L-Arginino)succinate (R01954, EC 6.3.4.5). Catalysed by argininosuccinate synthase: argG (DSM104329_02622).
Step 3: N-(L-Arginino)succinate => L-Arginine + Fumarate. N-(L-Arginino)succinate <=> Fumarate + L-Arginine (R01086, EC 4.3.2.1). Catalysed by argininosuccinate lyase: argH (DSM104329_02689).

[Ornithine-ammonia cycle (module M00978, partly present)]
Step 1: Ammonia => L-Glutamine. ATP + L-Glutamate + Ammonia <=> ADP + Orthophosphate + L-Glutamine (R00253, EC 6.3.1.2). Catalysed by glutamine synthetase: atdA1 (DSM104329_00215), DSM104329_00489, glnA_1 (DSM104329_00589), glnA_2 (DSM104329_01758), glnA_4 (DSM104329_04432).
Step 2: L-Glutamine => Carbamoyl phosphate. 2 ATP + L-Glutamine + HCO3- + H2O <=> 2 ADP + Orthophosphate + L-Glutamate + Carbamoyl phosphate (R00575, EC 6.3.5.5). Catalysed by carbamoyl-phosphate synthase large subunit: carB_1 (DSM104329_03160); carbamoyl-phosphate synthase small subunit: carA (DSM104329_03161).
Step 3: Carbamoyl phosphate => L-Citrulline. Reaction R01398 (argF), as in step 1 of module M00844.
Step 4: L-Citrulline => N-(L-Arginino)succinate. Reaction R01954 (argG), as in step 2 of module M00844.
Step 5: N-(L-Arginino)succinate => L-Arginine. Reaction R01086 (argH), as in step 3 of module M00844.
Step 6: L-Arginine => CO2 + Ammonia. Reaction R13308. No gene is listed for this step.

[Further reactions]
L-Glutamate <=> Ammonia. L-Glutamate + NAD+ + H2O <=> 2-Oxoglutarate + Ammonia + NADH + H+ (R00243, EC 1.4.1.3). Catalysed by glutamate dehydrogenase (NAD(P)+): gdhA (DSM104329_00270).
L-Glutamate <=> Ammonia. L-Glutamate + NADP+ + H2O <=> 2-Oxoglutarate + Ammonia + NADPH + H+ (R00248, EC 1.4.1.3). Catalysed by glutamate dehydrogenase (NAD(P)+): gdhA.
L-Glutamine => Ammonia. L-Glutamine + H2O <=> L-Glutamate + Ammonia (R00256, EC 3.5.1.2, 6.3.5.5). Catalysed by carbamoyl-phosphate synthase large subunit: carB_1; carbamoyl-phosphate synthase small subunit: carA; phosphoribosylformylglycinamidine synthase subunit PurQ / glutaminase: purQ (DSM104329_00365).
Urea => Ammonia + HCO3-. Urea + 2 H2O <=> HCO3- + 2 Ammonia (R13420, EC 3.5.1.5). Catalysed by urease subunit alpha: ureC (DSM104329_01117); urease subunit gamma: ureA1 (DSM104329_01115).

[Compounds on the reference map, across all species]
CO2; Ammonia; L-Glutamate; 2-Oxoglutarate; L-Aspartate; L-Arginine; L-Glutamine; L-Ornithine; Urea; Fumarate; Carbamoyl phosphate; HCO3-; L-Citrulline; N-Acetylornithine; N-Acetyl-L-glutamate; Urea-1-carboxylate; N-Acetyl-L-glutamate 5-semialdehyde; N-(L-Arginino)succinate; N-Acetyl-L-glutamate 5-phosphate; N-Acetyl-L-citrulline; LysW-L-glutamate; LysW-L-glutamyl 5-phosphate; LysW-L-glutamate 5-semialdehyde; LysW-L-ornithine

[Modules complete in this genome]
Ornithine biosynthesis, glutamate => ornithine (M00028)
Arginine biosynthesis, ornithine => arginine (M00844)

[Related pathways]
Citrate cycle (TCA cycle); Pyrimidine metabolism; Alanine, aspartate and glutamate metabolism; Arginine and proline metabolism; D-Amino acid metabolism; Nitrogen metabolism
